Pathway: mTOR signaling pathway - Micropterus salmoides (largemouth bass)
KEGG pathway msam04150
Organism: Micropterus salmoides (largemouth bass) (Eukaryotes > Animals > Fishes > other Teleostei)
Derived from the reference map by orthology, which does not show that the pathway is active here.
Class: Environmental Information Processing > Signal transduction

The mammalian (mechanistic) target of rapamycin (mTOR) is a highly conserved serine/threonine protein kinase, which exists in two complexes termed mTOR complex 1 (mTORC1) and 2 (mTORC2). mTORC1 contains mTOR, Raptor, PRAS40, Deptor, mLST8, Tel2 and Tti1. mTORC1 is activated by the presence of growth factors, amino acids, energy status, stress and oxygen levels to regulate several biological processes, including lipid metabolism, autophagy, protein synthesis and ribosome biogenesis. On the other hand, mTORC2, which consists of mTOR, mSin1, Rictor, Protor, Deptor, mLST8, Tel2 and Tti1, responds to growth factors and controls cytoskeletal organization, metabolism and survival.

[Interactions and regulation (reference wiring, genes placed by orthology)]
L-Leucine inhibits sesn2.
sesn2 inhibits mios group (mios, seh1l, wdr24, wdr59, sec13).
mios group inhibits depdc5/nprl2/nprl3.
depdc5/nprl2/nprl3 inhibits rraga.
rraga binds rragca group (rragca, rragd, 119898451 [RRAGC_D], 119907846 [RRAGC_D]).
L-Arginine inhibits castor1.
castor1 inhibits mios group.
castor1 binds castor2.
slc7a5/119906119 [SLC7A5] binds slc3a2a group (slc3a2a, 119882305 [SLC3A2], 119883488 [SLC3A2], 119909777 [SLC3A2]).
AMP activates prkaa2/prkaa1.
prkaa2/prkaa1 activates the complex of tsc1a/tsc1b/tsc2 + tbc1d7 by phosphorylation.
prkaa2/prkaa1 inhibits 119905919 [MTOR] by phosphorylation.
The complex of tsc1a/tsc1b/tsc2 + tbc1d7 inhibits rhebl1/rheb.
rhebl1/rheb activates 119905919 [MTOR].
119905919 [MTOR] binds mlst8, telo2, rptor and tti1/119882161 [TTI1].
119905919 [MTOR] activates clip1a/clip1b, grb10b/119906981 [GRB10], lpin1 group (lpin1, lpin2, 119886944 [LPIN], 119908976 [LPIN], 119911264 [LPIN]) and rps6kb1b/rps6kb1a/119899805 [RPS6KB] by phosphorylation.
119905919 [MTOR] inhibits ulk1a/ulk1b/ulk2 and 119891899 [EIF4EBP1]/119914828 [EIF4EBP1] by phosphorylation.
telo2 binds tti1/119882161 [TTI1].
119891899 [EIF4EBP1]/119914828 [EIF4EBP1] inhibits eif4ea group (eif4ea, eif4e2, eif4eb, eif4e2rs1, eif4e1c).
rps6kb1b/rps6kb1a/119899805 [RPS6KB] activates eif4ba and rps6 by phosphorylation.
The complex of stk11 + strada/stradb + cab39 group (cab39, cab39l1, 119915330 [CAB39], 119915705 [CAB39]) activates prkaa2/prkaa1 by phosphorylation.
slc38a9 activates lamtor1 group (lamtor1, lamtor2, lamtor3, lamtor4, lamtor5).
lamtor1 group activates the complex of rraga + rragca group.
The complex of rraga + rragca group activates 119905919 [MTOR].
atp6v1ab group (atp6v1ab, atp6v1b2b, atp6v1c1b, atp6v1c2, atp6v1d, atp6v1e1a, atp6v1e1b, atp6v1f, atp6v1g1, atp6v1h, 119895749 [ATPeV1A], 119916859 [ATPeV1B], 119898061 [ATPeV1C]) activates lamtor1 group.
fnip1 binds flcn.
The complex of flcn + fnip1 activates the complex of rraga + rragca group.
skp2 inhibits rraga by ubiquitination.
119912850 [RNF152]/119916780 [RNF152] inhibits rraga by ubiquitination.
wnt1 group (wnt1, wnt2, wnt3a, wnt3, wnt4, wnt4b, wnt5a, wnt5b, wnt6b, wnt7aa, wnt7bb, wnt7ab, wnt7ba, wnt8b, wnt9b, wnt9a, wnt10a, wnt10b, wnt11, 119885616 [WNT2], 119906144 [WNT2], 119884053 [WNT7], 119889086 [WNT8], 119889167 [WNT8], 119885002 [WNT10], 119892836 [WNT16], 119903335 [WNT16]) activates the complex of fzd1 group (fzd1, fzd2, fzd3a, fzd4, fzd5, fzd8a, fzd6, fzd9b, fzd10, 119904785 [FZD1_7], 119904907 [FZD1_7], 119890736 [FZD3], 119901707 [FZD5_8]) + lrp5/lrp6.
The complex of fzd1 group + lrp5/lrp6 activates dvl1a group (dvl1a, dvl2, 119882431 [DVL], 119902209 [DVL]).
dvl1a group inhibits gsk3ba.
gsk3ba activates the complex of tsc1a/tsc1b/tsc2 + tbc1d7 by phosphorylation.
tnfa/119897144 [TNF] activates tnfrsf1a.
tnfrsf1a activates ikbkb.
ikbkb inhibits the complex of tsc1a/tsc1b/tsc2 + tbc1d7 by phosphorylation.
fzd1 group binds lrp5/lrp6.
ddit4 activates the complex of tsc1a/tsc1b/tsc2 + tbc1d7.
deptor/si:dkeyp-97e7.9 inhibits 119905919 [MTOR].
ptena/119884419 [PTEN] inhibits Phosphatidylinositol-3,4,5-trisphosphate by phosphorylation.
Phosphatidylinositol-3,4,5-trisphosphate activates pdpk1b.
pdpk1b activates akt2 group (akt2, akt3b, akt1, akt3a, 119895081 [AKT], 119896812 [AKT]) by phosphorylation.
akt2 group activates 119915458 [IKBKA]/119917364 [IKBKA].
akt2 group inhibits akt1s1 and the complex of tsc1a/tsc1b/tsc2 + tbc1d7 by phosphorylation.
akt1s1 inhibits rptor and 119905919 [MTOR].
119915458 [IKBKA]/119917364 [IKBKA] activates 119905919 [MTOR] by phosphorylation.
119905919 [MTOR] binds 119891129 [RICTOR].
119905919 [MTOR] activates rhoab group (rhoab, 119885543 [RHOA], 119886229 [RHOA], 119904984 [RHOA], 119905430 [RHOA]), prkcbb group (prkcbb, prkcg, si:ch73-374l24.1, 119899340 [PRKCA], 119898769 [PRKCB]) and sgk2b/sgk1/si:ch211-195b13.1 by phosphorylation.
119891129 [RICTOR] binds mapkap1 and prr5l/prr5a/119917946 [PRR5].
igf1 group (igf1, insb, ins, 119905971 [IGF1]) activates igf1rb group (igf1rb, igf1ra, insra, 119900689 [INSR]).
igf1rb group activates grb2b and si:ch211-284e13.4/si:ch73-335l21.1.
grb2b activates sos2/119899870 [SOS].
sos2/119899870 [SOS] activates hrasb/kras/zgc:55558.
hrasb/kras/zgc:55558 activates braf/raf1a/119882013 [BRAF].
braf/raf1a/119882013 [BRAF] activates map2k1/map2k2a/map2k2b by phosphorylation.
map2k1/map2k2a/map2k2b activates mapk3/mapk1 by phosphorylation.
mapk3/mapk1 activates rps6kal group (rps6kal, 119884830 [RPS6KA], 119890805 [RPS6KA], 119910514 [RPS6KA]) by phosphorylation.
mapk3/mapk1 inhibits the complex of tsc1a/tsc1b/tsc2 + tbc1d7 by phosphorylation.
rps6kal group inhibits the complex of tsc1a/tsc1b/tsc2 + tbc1d7 by phosphorylation.
si:ch211-284e13.4/si:ch73-335l21.1 activates pik3cb group (pik3cb, pik3cd, pik3r3b, pik3r2, pik3r1, 119900335 [PIK3CA_B_D], 119902325 [PIK3CA_B_D], zgc:158659, 119891547 [PIK3R1_2_3], 119900503 [PIK3R1_2_3], 119902368 [PIK3R1_2_3]) by phosphorylation.
pik3cb group activates Phosphatidylinositol-3,4,5-trisphosphate.
pik3cb group activates 119905919 [MTOR] by phosphorylation.
grb10b/119906981 [GRB10] inhibits igf1rb group.
rps6kb1b/rps6kb1a/119899805 [RPS6KB] inhibits si:ch211-284e13.4/si:ch73-335l21.1 by phosphorylation.

[Genes]
119882013: LOW QUALITY PROTEIN: serine/threonine-protein kinase B-raf-like [K04365; EC 2.7.11.1]
119882161: TELO2-interacting protein 1 [K20403]
cab39 (119882281): calcium-binding protein 39 [K08272]
119882305: solute carrier family 3, member 2 [K06519]
119882431: segment polarity protein dishevelled [K02353]
rps6kb1b (119882554): LOW QUALITY PROTEIN: ribosomal protein S6 kinase beta-1 [K04688; EC 2.7.11.1]
akt2 (119882692): RAC-beta serine/threonine-protein kinase isoform X1 [K04456; EC 2.7.11.1]
lamtor1 (119882888): ragulator complex protein LAMTOR1 [K20397]
fzd9b (119882983): frizzled-9b [K02842]
fzd4 (119883041): frizzled-4 [K02354]
pik3cb (119883088): phosphatidylinositol 4,5-bisphosphate 3-kinase catalytic subunit beta isoform [K00922; EC 2.7.1.153]
119883488: solute carrier family 3, member 2 [K06519]
ulk2 (119883533): serine/threonine-protein kinase ULK2 [K08269; EC 2.7.11.1]
grb2b (119883760): growth factor receptor-bound protein 2b [K04364]
119884053: wingless-type MMTV integration site family, member 7 [K00572]
119884419: phosphatidylinositol 3,4,5-trisphosphate 3-phosphatase and dual-specificity protein phosphatase PTEN-like isoform X1 [K01110; EC 3.1.3.16, 3.1.3.48, 3.1.3.67]
119884830: ribosomal protein S6 kinase alpha-3-like [K04373; EC 2.7.11.1]
119885002: wingless-type MMTV integration site family, member 10 [K01357]
eif4ba (119885528): eukaryotic translation initiation factor 4Ba isoform X1 [K03258]
119885543: rho-related GTP-binding protein RhoA-D [K04513]
119885616: wingless-type MMTV integration site family, member 2 [K00182]
si:dkeyp-97e7.9 (119885635): DEP domain-containing mTOR-interacting protein [K20402]
prkcbb (119885905): protein kinase C beta type isoform X1 [K19662; EC 2.7.11.13]
119886229: rho-related GTP-binding protein RhoA-B-like [K04513]
nprl2 (119886249): GATOR complex protein NPRL2 [K20405]
sec13 (119886274): LOW QUALITY PROTEIN: protein SEC13 homolog [K14004]
mapk3 (119886325): mitogen-activated protein kinase 3 [K04371; EC 2.7.11.24]
rhebl1 (119886334): ras homolog, mTORC1 binding like 1 [K07208]
zgc:55558 (119886647): zgc:55558 [K07827]
wnt7aa (119886660): wingless-type MMTV integration site family, member 7Aa isoform X1 [K00572]
wnt4 (119886843): protein Wnt-4a [K00408]
119886944: phosphatidate phosphatase LPIN2-like isoform X1 [K15728; EC 3.1.3.4]
eif4ea (119888264): eukaryotic translation initiation factor 4E-1A isoform X1 [K03259]
rps6kal (119888396): ribosomal protein S6 kinase alpha-6 isoform X1 [K04373; EC 2.7.11.1]
cab39l1 (119888465): calcium binding protein 39, like 1 [K08272]
insb (119888918): preproinsulin b [K04526]
119889086: wingless-type MMTV integration site family, member 8 [K00714]
119889167: wingless-type MMTV integration site family, member 8 [K00714]
si:ch73-374l24.1 (119889216): protein kinase C alpha type isoform X1 [K02677; EC 2.7.11.13]
igf1rb (119889848): insulin-like growth factor 1b receptor [K05087; EC 2.7.10.1]
wdr59 (119890047): GATOR complex protein WDR59 isoform X1 [K20409]
lpin1 (119890344): phosphatidate phosphatase LPIN1 isoform X1 [K15728; EC 3.1.3.4]
119890736: frizzled-3-like [K02329]
119890805: ribosomal protein S6 kinase alpha-2-like [K04373; EC 2.7.11.1]
119891129: rapamycin-insensitive companion of mTOR-like isoform X1 [K08267]
ikbkb (119891193): inhibitor of nuclear factor kappa-B kinase subunit beta isoform X1 [K07209; EC 2.7.11.10]
mapk1 (119891295): mitogen-activated protein kinase 1 [K04371; EC 2.7.11.24]
clip1a (119891368): CAP-Gly domain-containing linker protein 1 isoform X1 [K10421]
tsc1a (119891527): TSC complex subunit 1a isoform X1 [K07206]
nprl3 (119891545): GATOR complex protein NPRL3 isoform X1 [K20406]
119891547: phosphatidylinositol 3-kinase regulatory subunit alpha-like isoform X1 [K02649]
119891899: eukaryotic translation initiation factor 4E-binding protein 1-like [K07205]
castor1 (119891984): cytosolic arginine sensor for mTORC1 subunit 1 isoform X1 [K23080]
ulk1a (119892018): serine/threonine-protein kinase ULK1a isoform X1 [K21357; EC 2.7.11.1]
wnt9b (119892046): protein Wnt-9b [K01064]
fzd10 (119892134): frizzled-10 [K02842]
fzd2 (119892222): frizzled-2 [K02235]
119892836: wingless-type MMTV integration site family, member 16 [K01558]
atp6v1e1a (119893029): V-type proton ATPase subunit E 1a [K02150]
lrp5 (119893206): low-density lipoprotein receptor-related protein 5 [K03068]
kras (119893343): GTPase KRas [K07827]
strada (119893549): STE20-related kinase adapter protein alpha isoform X1 [K08271]
hrasb (119893575): HRas proto-oncogene, GTPase b [K02833]
map2k1 (119893612): dual specificity mitogen-activated protein kinase kinase 1 isoform X1 [K04368; EC 2.7.12.2]
slc7a5 (119893922): large neutral amino acids transporter small subunit 1 [K13780]
wnt2 (119893953): protein Wnt-2 [K00182]
akt1s1 (119894016): uncharacterized protein akt1s1 [K16184]
igf1ra (119894125): insulin-like growth factor 1a receptor [K05087; EC 2.7.10.1]
prr5l (119894129): proline-rich protein 5-like isoform X1 [K20411]
wnt7bb (119894390): protein Wnt-7b isoform X1 [K00572]
fnip1 (119894873): folliculin-interacting protein 1 isoform X1 [K20400]
lrp6 (119894913): low-density lipoprotein receptor-related protein 6 isoform X1 [K03068]
ins (119894945): insulin [K04526]
119895081: RAC-beta serine/threonine-protein kinase-like [K04456; EC 2.7.11.1]
rps6kb1a (119895400): ribosomal protein S6 kinase beta-1 isoform X1 [K04688; EC 2.7.11.1]
atp6v1f (119895529): V-type proton ATPase subunit F [K02151]
lamtor4 (119895531): ragulator complex protein LAMTOR4 isoform X1 [K20399]
wnt11 (119895612): protein Wnt-11 [K01384]
rraga (119895691): ras-related GTP-binding protein A [K16185]
119895749: V-type proton ATPase catalytic subunit A-like [K02145; EC 7.1.2.2]
castor2 (119895873): cytosolic arginine sensor for mTORC1 subunit 2 [K23081]
si:ch211-284e13.4 (119896161): insulin receptor substrate 1-B [K16172]
119896812: RAC-gamma serine/threonine-protein kinase-like [K04456; EC 2.7.11.1]
mios (119897057): GATOR complex protein MIOS [K20407]
lamtor2 (119897131): ragulator complex protein LAMTOR2 [K20398]
119897144: tumor necrosis factor superfamily, member 2 [K03156]
rragca (119897265): ras-related GTP binding Ca [K16186]
wnt4b (119897426): wingless-type MMTV integration site family, member 4b [K00408]
tnfrsf1a (119897443): tumor necrosis factor receptor superfamily member 1A isoform X1 [K03158]
prkcg (119897496): protein kinase C gamma type [K19663; EC 2.7.11.13]
flcn (119897510): folliculin isoform X1 [K09594]
sgk2b (119897652): serine/threonine-protein kinase Sgk2b isoform X1 [K13302; EC 2.7.11.1]
deptor (119897843): DEP domain-containing mTOR-interacting protein isoform X1 [K20402]
grb10b (119897904): growth factor receptor-bound protein 10 isoform X1 [K20064]
fzd6 (119898039): LOW QUALITY PROTEIN: frizzled-6 [K02376]
119898061: V-type H+-transporting ATPase subunit C [K02148]
seh1l (119898094): nucleoporin SEH1 [K14299]
akt3b (119898122): RAC-gamma serine/threonine-protein kinase [K04456; EC 2.7.11.1]
fzd1 (119898129): frizzled-1 [K02432]
119898451: Ras-related GTP-binding protein C/D [K16186]
119898769: protein kinase C beta type-like isoform X1 [K19662; EC 2.7.11.13]
rps6 (119898991): 40S ribosomal protein S6 [K02991]
119899340: protein kinase C alpha type-like isoform X1 [K02677; EC 2.7.11.13]
tsc2 (119899493): tuberin isoform X1 [K07207]
rptor (119899739): regulatory-associated protein of mTOR isoform X1 [K07204]
119899805: ribosomal protein S6 kinase beta-2-like [K04688; EC 2.7.11.1]
119899870: son of sevenless [K03099]
pik3r3b (119900224): phosphoinositide-3-kinase, regulatory subunit 3b (gamma) isoform X1 [K02649]
tbc1d7 (119900270): TBC1 domain family member 7 [K20396]
119900335: phosphatidylinositol 4,5-bisphosphate 3-kinase catalytic subunit alpha isoform-like isoform X1 [K00922; EC 2.7.1.153]
119900503: phosphatidylinositol 3-kinase regulatory subunit beta-like [K02649]
119900689: insulin receptor-like [K04527; EC 2.7.10.1]
map2k2a (119900881): LOW QUALITY PROTEIN: dual specificity mitogen-activated protein kinase kinase 2a [K04369; EC 2.7.12.2]
prkaa2 (119901030): 5'-AMP-activated protein kinase catalytic subunit alpha-2 isoform X1 [K07198; EC 2.7.11.31]
119901707: frizzled-8-like [K02375]
rheb (119901826): GTP-binding protein Rheb [K07208]
stradb (119901850): STE20-related kinase adapter protein beta isoform X1 [K17532]
insra (119901871): insulin receptor a isoform X1 [K04527; EC 2.7.10.1]
lpin2 (119901909): LOW QUALITY PROTEIN: phosphatidate phosphatase LPIN2 [K15728; EC 3.1.3.4]
atp6v1h (119901915): V-type proton ATPase subunit H isoform X1 [K02144]
wnt9a (119901980): LOW QUALITY PROTEIN: protein Wnt-9a [K01064]
wnt3a (119901989): protein Wnt-3a [K00312]
119902209: segment polarity protein dishevelled [K02353]
pik3r2 (119902234): phosphatidylinositol 3-kinase regulatory subunit beta isoform X1 [K02649]
119902325: phosphatidylinositol 4,5-bisphosphate 3-kinase catalytic subunit alpha isoform [K00922; EC 2.7.1.153]
119902368: phosphatidylinositol 3-kinase regulatory subunit gamma-like [K02649]
depdc5 (119902602): GATOR complex protein DEPDC5 isoform X1 [K20404]
eif4e2 (119902876): eukaryotic translation initiation factor 4E type 2 isoform X1 [K03259]
stk11 (119902904): serine/threonine-protein kinase STK11 [K07298; EC 2.7.11.1]
map2k2b (119902918): dual specificity mitogen-activated protein kinase kinase 2b [K04369; EC 2.7.12.2]
119903335: wingless-type MMTV integration site family, member 16 [K01558]
wnt6b (119903884): protein Wnt-6 [K00445]
wnt10a (119904205): protein Wnt-10a [K01357]
gsk3ba (119904210): glycogen synthase kinase-3 beta isoform X1 [K03083; EC 2.7.11.26]
fzd5 (119904407): frizzled-5 [K02375]
119904785: frizzled-7-like [K02432]
119904907: frizzled-7-like [K02432]
119904984: rho-related GTP-binding protein RhoA-C [K04513]
dvl1a (119905231): segment polarity protein dishevelled homolog DVL-1 isoform X1 [K02353]
raf1a (119905315): raf-1 proto-oncogene, serine/threonine kinase a isoform X1 [K04366; EC 2.7.11.1]
119905430: rho-related GTP-binding protein RhoA-C-like [K04513]
lamtor5 (119905583): ragulator complex protein LAMTOR5 [K16344]
pik3cd (119905617): phosphatidylinositol 4,5-bisphosphate 3-kinase catalytic subunit delta isoform [K00922; EC 2.7.1.153]
rhoab (119905729): rho-related GTP-binding protein RhoA-B [K04513]
119905919: serine/threonine-protein kinase mTOR [K07203; EC 2.7.11.1]
tti1 (119905945): TELO2-interacting protein 1 homolog isoform X1 [K20403]
119905971: insulin-like growth factor 1 [K05459]
wnt5a (119906073): protein Wnt-5a [K00444]
119906119: solute carrier family 7 (L-type amino acid transporter), member 5 [K13780]
119906144: wingless-type MMTV integration site family, member 2 [K00182]
wnt10b (119906204): protein Wnt-10b isoform X1 [K01357]
wnt1 (119906206): protein Wnt-1 [K03209]
wnt7ab (119906237): wingless-type MMTV integration site family, member 7 [K00572]
tnfa (119906688): tumor necrosis factor a (TNF superfamily, member 2) [K03156]
fzd8a (119906746): frizzled-8a [K02375]
119906981: growth factor receptor-bound protein 10-like isoform X1 [K20064]
atp6v1c1b (119907433): V-type proton ATPase subunit C 1-B [K02148]
119907846: Ras-related GTP-binding protein C/D [K16186]
sesn2 (119908117): sestrin-2 isoform X1 [K20394]
sgk1 (119908795): serine/threonine-protein kinase Sgk1 isoform X1 [K13302; EC 2.7.11.1]
119908976: phosphatidate phosphatase LPIN1-like isoform X1 [K15728; EC 3.1.3.4]
fzd3a (119909193): frizzled-3a [K02329]
atp6v1d (119909532): V-type proton ATPase subunit D [K02149]
si:ch211-195b13.1 (119909745): STKc_SGK domain-containing protein isoform X1 [K13302; EC 2.7.11.1]
119909777: solute carrier family 3, member 2 [K06519]
atp6v1c2 (119909849): V-type proton ATPase subunit C 1-B [K02148]
atp6v1ab (119909978): V-type proton ATPase catalytic subunit A [K02145; EC 7.1.2.2]
lamtor3 (119910200): ragulator complex protein LAMTOR3 [K04370]
sos2 (119910225): son of sevenless homolog 2 [K03099]
119910514: ribosomal protein S6 kinase alpha-1 isoform X1 [K04373; EC 2.7.11.1]
akt1 (119910551): RAC-alpha serine/threonine-protein kinase [K04456; EC 2.7.11.1]
rragd (119910559): ras-related GTP-binding protein D [K16186]
eif4eb (119910882): LOW QUALITY PROTEIN: eukaryotic translation initiation factor 4eb [K03259]
119911264: phosphatidate phosphatase LPIN2-like [K15728; EC 3.1.3.4]
si:ch73-335l21.1 (119911745): insulin receptor substrate 1-B [K16172]
slc3a2a (119912192): solute carrier family 3 member 2a isoform X1 [K06519]
dvl2 (119912367): segment polarity protein dishevelled homolog DVL-2 isoform X1 [K02353]
eif4e2rs1 (119912374): eukaryotic translation initiation factor 4E family member 2 related sequence 1 [K03259]
zgc:158659 (119912407): phosphatidylinositol 4,5-bisphosphate 3-kinase catalytic subunit alpha isoform [K00922; EC 2.7.1.153]
119912850: LOW QUALITY PROTEIN: E3 ubiquitin-protein ligase RNF152-like [K15705; EC 2.3.2.27]
atp6v1b2b (119913991): V-type proton ATPase subunit B, brain isoform [K02147]
pik3r1 (119914041): phosphatidylinositol 3-kinase regulatory subunit alpha isoform X1 [K02649]
atp6v1g1 (119914082): V-type proton ATPase subunit G 1 [K02152]
slc38a9 (119914190): sodium-coupled neutral amino acid transporter 9 isoform X1 [K14995]
tsc1b (119914204): TSC complex subunit 1b [K07206]
mapkap1 (119914257): target of rapamycin complex 2 subunit MAPKAP1 isoform X1 [K20410]
clip1b (119914326): LOW QUALITY PROTEIN: CAP-Gly domain-containing linker protein 1 [K10421]
ulk1b (119914369): serine/threonine-protein kinase ULK1 isoform X1 [K21357; EC 2.7.11.1]
skp2 (119914397): S-phase kinase-associated protein 2 [K03875]
prkaa1 (119914607): 5'-AMP-activated protein kinase catalytic subunit alpha-1 [K07198; EC 2.7.11.31]
119914828: eukaryotic translation initiation factor 4E-binding protein 1-like isoform X1 [K07205]
prr5a (119915279): proline-rich protein 5a [K20411]
119915330: calcium binding protein 39 [K08272]
119915458: inhibitor of nuclear factor kappa-B kinase subunit alpha-like isoform X1 [K04467; EC 2.7.11.10]
pdpk1b (119915538): 3-phosphoinositide-dependent protein kinase 1 [K06276; EC 2.7.11.1]
mlst8 (119915629): target of rapamycin complex subunit lst8 [K08266]
119915705: calcium binding protein 39 [K08272]
ddit4 (119915826): DNA damage-inducible transcript 4 protein [K08270]
telo2 (119916169): telomere length regulation protein TEL2 homolog [K11137]
wdr24 (119916342): GATOR complex protein WDR24 [K20408]
wnt3 (119916605): proto-oncogene Wnt-3 [K00312]
119916780: E3 ubiquitin-protein ligase RNF152-like [K15705; EC 2.3.2.27]
119916859: V-type H+-transporting ATPase subunit B [K02147]
akt3a (119916983): RAC-gamma serine/threonine-protein kinase isoform X1 [K04456; EC 2.7.11.1]
wnt8b (119917048): protein Wnt-8b [K00714]
ptena (119917190): phosphatase and tensin homolog A [K01110; EC 3.1.3.16, 3.1.3.48, 3.1.3.67]
119917364: inhibitor of nuclear factor kappa-B kinase subunit alpha-like isoform X1 [K04467; EC 2.7.11.10]
eif4e1c (119917366): eukaryotic translation initiation factor 4E family member 1c isoform X1 [K03259]
igf1 (119917907): insulin-like growth factor I [K05459]
wnt7ba (119917912): protein Wnt-7b isoform X1 [K00572]
119917946: proline-rich protein 5-like isoform X1 [K20411]
braf (119917992): LOW QUALITY PROTEIN: serine/threonine-protein kinase B-raf [K04365; EC 2.7.11.1]
wnt5b (119918308): protein Wnt-5b isoform X1 [K00444]
atp6v1e1b (119918378): V-type proton ATPase subunit E 1 [K02150]

[Compounds on the reference map, across all species]
AMP; L-Arginine; L-Leucine; Phosphatidylinositol-3,4,5-trisphosphate

[Related pathways]
Glycerolipid metabolism; MAPK signaling pathway; Autophagy - animal; Regulation of actin cytoskeleton; Insulin signaling pathway
